Organism: Papaver somniferum

Inferred computationally, by protein orthology, from the curated rice pathway; names of forms and residue numbers follow that pathway's proteins.

Steps in order:

1. acetolactate synthase
2 PYR => 2-acetolactate + CO2
Location: cytosol
Catalysed by: acetolactate synthase, acetolactate synthase activity (EC 2.2.1.6)
Where:
  PYR = pyruvate
  2-acetolactate = (2S)-2-hydroxy-2-methyl-3-oxobutanoic acid
  acetolactate synthase = any of Homologues of ACT domain containing protein (LOC_OS11G14950.1), Homologues of Indole-3-pyruvic acid decarboxylase (LOC_OS07G49250.1), LOC113358079, Homologues of tartronate-semialdehyde synthase
  Homologues of ACT domain containing protein (LOC_OS11G14950.1) = any of LOC113314201, LOC113318485
  Homologues of Indole-3-pyruvic acid decarboxylase (LOC_OS07G49250.1) = any of C5167_025498, LOC113273556, LOC113321843, C5167_033954, LOC113358753, LOC113306918, LOC113310237
  Homologues of tartronate-semialdehyde synthase = any of C5167_025498, LOC113273556, LOC113321843, C5167_033954, LOC113358753, LOC113306918, LOC113310237
Followed by: step 2

2. ketol-acid reductoisomerase
2-acetolactate + NADPH + H+ => 2,3-dihydroxy-isovalerate + NADP+
Location: cytosol
Catalysed by: Homologues of ketol-acid reductoisomerase (LOC_OS05G49800.1), ketol-acid reductoisomerase activity (EC 1.1.1.86)
Where:
  2,3-dihydroxy-isovalerate = (R)-2,3-dihydroxy-3-methylbutanoic acid
  Homologues of ketol-acid reductoisomerase (LOC_OS05G49800.1) = any of LOC113302249, LOC113297036, LOC113297034
Followed by: step 3

3. dihydroxy-acid dehydratase
2,3-dihydroxy-isovalerate => H2O + KIV
Location: cytosol
Catalysed by: Homologues of dihydroxy-acid dehydratase (LOC_OS08G44530.1), dihydroxy-acid dehydratase activity (EC 4.2.1.9)
Where:
  KIV = 3-methyl-2-oxobutanoate
  Homologues of dihydroxy-acid dehydratase (LOC_OS08G44530.1) = any of LOC113296815, LOC113283060
Followed by: step 4
Leads on, in another pathway, to: 2-isopropylmalate synthase; Branched-chain amino acid aminotransferase

4. branched-chain amino acid aminotransferase - reverse
L-Glu + KIV => L-Val + 2OG
Location: cytosol
Where:
  L-Glu = L-glutamate(1-)
  L-Val = L-valine zwitterion
  2OG = 2-oxoglutarate(2-)

Members (15): C5167_025498, C5167_033954, LOC113273556, LOC113283060, LOC113296815, LOC113297034, LOC113297036, LOC113302249, LOC113306918, LOC113310237, LOC113314201, LOC113318485, LOC113321843, LOC113358079, LOC113358753

These steps make up the pathway: Valine biosynthesis
Plant Reactome R-PSO-1119600; GO: L-valine biosynthetic process (GO:0009099)

Parent pathway: Amino acid biosynthesis